Organism: Malus domestica
Source: MapMan bin assignment (PLAZA 5.0)

Genes assigned to this bin (3):
- MD12G1008100
- MD11G1179000
- MD14G1005500

MapMan bin: Amino acid metabolism > biosynthesis > aspartate family > aspartate-derived amino acids > methionine > L-homocysteine S-methyltransferase activities > methyl-tetrahydrofolate-dependent methionine synthase
Identifier: 4.1.2.2.6.2.1
Parent bin: Amino acid metabolism > biosynthesis > aspartate family > aspartate-derived amino acids > methionine > L-homocysteine S-methyltransferase activities
